Organism: Solanum lycopersicum
Source: PlantRegMap
Method: promoter motif matches that lie in conserved elements or pass the FunTFBS conservation filter

Targets with a functional binding site (FunTFBS) (25):
Solyc00g007150.2, Solyc10g055690.1, Solyc11g013780.1, LOG7, Solyc03g112580.2, Solyc10g086690.1, Solyc00g007140.1, Solyc01g010250.2, Solyc06g007640.2, Solyc11g021260.1, Solyc00g019630.1, Solyc01g087520.2, Solyc09g072660.2, Solyc07g015840.1, Solyc11g005400.1, Solyc05g015840.2, Solyc01g102300.2, Solyc01g107950.1, Solyc03g013040.1, Solyc01g006160.2, Solyc08g076030.2, Solyc04g082490.2, Solyc02g077960.1, Solyc02g087880.2, Solyc12g056730.1

Targets with a motif in a conserved element (137):
BOP1, CRF10, GATB, PIN3, PIN7, rpl33, Solyc00g007100.2, Solyc00g118680.2, Solyc00g185850.1, Solyc01g007450.1, Solyc01g009540.1, Solyc01g015130.1, Solyc01g066850.2, Solyc01g080460.2, Solyc01g086720.2, Solyc01g087010.2, Solyc01g090870.1, Solyc01g091280.2, Solyc01g091370.2, Solyc01g097590.2, Solyc01g098310.1, Solyc01g111460.2, Solyc01g111610.2, Solyc02g014780.1, Solyc02g064800.2,
Solyc02g077510.2, Solyc02g079740.1, Solyc02g081210.2, Solyc02g084280.2, Solyc02g085450.1, Solyc02g085460.1, Solyc02g087160.2, Solyc02g087170.2, Solyc02g087300.1, Solyc02g089640.2, Solyc02g090160.2, Solyc02g094030.2, Solyc03g006640.2, Solyc03g007210.2, Solyc03g043630.1, Solyc03g083060.2, Solyc03g098150.2, Solyc03g111260.2, Solyc03g115540.1, Solyc03g115650.2, Solyc03g117730.2, Solyc03g118900.1, Solyc03g119780.2, Solyc03g121740.1, Solyc04g005380.2,
Solyc04g007170.2, Solyc04g039770.1, Solyc04g063360.2, Solyc04g077610.2, Solyc04g080240.2, Solyc04g080330.2, Solyc05g006250.1, Solyc05g008300.1, Solyc05g015710.2, Solyc05g023940.1, Solyc05g053130.2, Solyc05g054730.2, Solyc05g054850.1, Solyc06g007580.1, Solyc06g030610.1, Solyc06g050280.1, Solyc06g053420.2, Solyc06g062910.2, Solyc06g071420.2, Solyc06g075490.1, Solyc06g075500.2, Solyc06g076420.1, Solyc06g076630.2, Solyc06g076770.2, Solyc07g005610.2,
Solyc07g008840.2, Solyc07g008890.1, Solyc07g021360.1, Solyc07g025130.1, Solyc07g042020.2, Solyc07g043040.1, Solyc07g054590.1, Solyc07g063230.2, Solyc08g005490.2, Solyc08g014340.2, Solyc08g029300.1, Solyc08g062070.1, Solyc08g066450.1, Solyc08g076850.2, Solyc08g077740.1, Solyc08g078050.1, Solyc08g078580.1, Solyc08g080570.2, Solyc09g007180.2, Solyc09g007570.1, Solyc09g008810.2, Solyc09g014280.1, Solyc09g031850.1, Solyc09g065140.1, Solyc09g091560.2,
Solyc10g006690.2, Solyc10g007780.1, Solyc10g009210.2, Solyc10g017940.1, Solyc10g019010.1, Solyc10g052800.1, Solyc10g054900.1, Solyc10g055780.1, Solyc10g061980.1, Solyc10g078590.1, Solyc10g079600.1, Solyc10g080070.1, Solyc10g083810.1, Solyc10g084070.1, Solyc10g085740.1, Solyc10g086370.1, Solyc11g005780.1, Solyc11g008740.1, Solyc11g009080.1, Solyc11g010530.1, Solyc11g012660.1, Solyc11g065210.1, Solyc11g072810.1, Solyc12g005880.1, Solyc12g013580.1,
Solyc12g017850.1, Solyc12g035420.1, Solyc12g056270.1, Solyc12g062840.1, Solyc12g077660.1, Solyc12g088000.1, Solyc12g088450.1, Solyc12g088460.1, Solyc12g098910.1, Solyc12g098970.1, TCP17, tft9

Regulon: Solyc04g070960.1 targets
